KBase model GCF_000183665.1: Pyruvate metabolism
Organism: Candidatus Liberibacter solanacearum CLso-ZC1
3 reactions and 3 genes.
The model file names no subsystems; reactions are grouped by the subsystem or pathway that their identifiers have in BiGG, VMH, KEGG or MetaCyc, so a group may be only a fragment of its pathway.

1. (S)-Malate:(acceptor) oxidoreductase, EC 1.1.5.4
   FAD + H+ + L-Malate <-> Oxaloacetate + FADH2  (cytosol)
   Genes: CKC_RS00950

2. (S)-Malate:NADP+ oxidoreductase(oxaloacetate-decarboxylating), EC 1.1.1.40
   NADP + L-Malate -> NADPH + CO2 + Pyruvate  (cytosol)
   Genes: CKC_RS04795

3. (R)-S-Lactoylglutathione hydrolase, EC 3.1.2.6
   H2O + (R)-S-Lactoylglutathione -> GSH + H+ + D-Lactate  (cytosol)
   Genes: gloB

Genes: CKC_RS00950, CKC_RS04795, gloB